iWV1314 (panAsp-GEM): Uptake reactions (Acids)
Organism: Aspergillus oryzae
19 reactions.

Boundary reactions, extracellular space, closed by default: (S)-malate; 2-oxoglutarate; citrate; fumarate; isocitrate; itaconate; oxalate; oxaloacetate; pyruvate; succinate; acetate; formate; D-galactonate; D-galacturonate; D-gluconate; (R)-lactate; (S)-lactate; tartrate; propionate.